One subsystem of AGORA2 Roseburia hominis ERR1022292, a genome-scale metabolic model of Roseburia hominis ERR1022292, version 2.01: 23 reactions and 26 genes.

1. (R)-2,3-Dihydroxy-3-methylpentanoate:NADP+ oxidoreductase, EC 1.1.1.86
   (R)-2,3-Dihydroxy-3-methylpentanoate + Nicotinamide adenine dinucleotide phosphate ⇌ (R)-3-Hydroxy-3-methyl-2-oxopentanoate + proton + Nicotinamide adenine dinucleotide phosphate - reduced  (cytosol)
   Genes: ERR1022292.contigs.RAST.CDS.3162 or ERR1022292.contigs.RAST.CDS.5131

2. (S)-2-Aceto-2-hydroxybutanoate isomerase, EC 1.1.1.86, 5.4.99.3
   (S)-2-Aceto-2-hydroxybutanoate ⇌ (R)-3-Hydroxy-3-methyl-2-oxopentanoate  (cytosol)
   Genes: ERR1022292.contigs.RAST.CDS.5131 or ERR1022292.contigs.RAST.CDS.3162

3. acyl-CoA dehydrogenase (Isobutiryl-CoA), EC 1.3.8.1
   2 isobutyryl-CoA(4-) + O2 → 2 2-Methylprop-2-enoyl-CoA + 2 Water  (cytosol)
   Genes: ERR1022292.contigs.RAST.CDS.2393 or ERR1022292.contigs.RAST.CDS.4813

4. dihydroxy-acid dehydratase (2,3-dihydroxy-3-methylbutanoate), EC 4.2.1.9
   (R)-2,3-Dihydroxy-3-methylbutanoate → 3-methyl-2-oxobutanoate + Water  (cytosol)
   Genes: ERR1022292.contigs.RAST.CDS.2763 or ERR1022292.contigs.RAST.CDS.4251

5. 3-methyl-2-oxobutanoate synthase, EC 2.3.3.13, 4.1.3.12
   3-Carboxy-3-hydroxy-4-methylpentanoate + Coenzyme A + proton ⇌ 3-methyl-2-oxobutanoate + Acetyl-CoA + Water  (cytosol)
   Genes: ERR1022292.contigs.RAST.CDS.2670 or ERR1022292.contigs.RAST.CDS.3913 or ERR1022292.contigs.RAST.CDS.3164

6. Valine Transaminase, EC 2.6.1.42, 2.6.1.6
   2-Oxoglutarate + L-valine ⇌ 3-methyl-2-oxobutanoate + L-glutamate  (cytosol)
   Genes: ERR1022292.contigs.RAST.CDS.4410 or ERR1022292.contigs.RAST.CDS.609

7. Isoleucine Transaminase, EC 2.6.1.42
   2-Oxoglutarate + L-isoleucine ⇌ 3-methyl-2-oxopentanoate + L-glutamate  (cytosol)
   Genes: ERR1022292.contigs.RAST.CDS.609 or ERR1022292.contigs.RAST.CDS.4410

8. 2-oxoisovalerate dehydrogenase (acylating; 3-methyl-2-oxopentanoate), EC 1.2.1.25
   3-methyl-2-oxopentanoate + Coenzyme A + Nicotinamide adenine dinucleotide → 2-methylbutanoyl-CoA(4-) + Carbon dioxide + Nicotinamide adenine dinucleotide - reduced  (cytosol)

9. (S)-2-methylbutanoyl-CoA:oxygen 2,3-oxidoreductase, EC 1.3.8.1
   2 2-methylbutanoyl-CoA(4-) + O2 → 2 2-methylcrotonoyl-CoA(4-) + 2 Water  (cytosol)
   Genes: ERR1022292.contigs.RAST.CDS.4813 or ERR1022292.contigs.RAST.CDS.2393

10. Leucine Transaminase, EC 2.6.1.42, 2.6.1.6, 2.6.1.67
   2-Oxoglutarate + L-leucine ⇌ 4-methyl-2-oxopentanoate + L-glutamate  (cytosol)
   Genes: ERR1022292.contigs.RAST.CDS.4410 or ERR1022292.contigs.RAST.CDS.609

11. 2-oxoisovalerate dehydrogenase (acylating; 4-methyl-2-oxopentaoate), EC 1.2.1.25
   4-methyl-2-oxopentanoate + Coenzyme A + Nicotinamide adenine dinucleotide ⇌ Carbon dioxide + Isovaleryl-CoA + Nicotinamide adenine dinucleotide - reduced  (cytosol)

12. Dihydroxy-acid dehydratase (2,3-dihydroxy-3-methylpentanoate), EC 4.2.1.9
   (R)-2,3-Dihydroxy-3-methylpentanoate → 3-methyl-2-oxopentanoate + Water  (cytosol)
   Genes: ERR1022292.contigs.RAST.CDS.2763 or ERR1022292.contigs.RAST.CDS.4251

13. 3 hydroxyisobutyrate dehydrogenase, EC 1.1.1.31
   3-hydroxy-2-methylpropanoate + Nicotinamide adenine dinucleotide → 2-methyl-3-oxopropanoate + proton + Nicotinamide adenine dinucleotide - reduced  (cytosol)
   Genes: ERR1022292.contigs.RAST.CDS.4814 or ERR1022292.contigs.RAST.CDS.525

14. 3-isopropylmalate dehydrogenase (EC 1.1.1.85)
   3-Carboxy-2-hydroxy-4-methylpentanoate + Nicotinamide adenine dinucleotide ⇌ 3-Carboxy-4-methyl-2-oxopentanoate + proton + Nicotinamide adenine dinucleotide - reduced  (cytosol)
   Genes: ERR1022292.contigs.RAST.CDS.2762 or ERR1022292.contigs.RAST.CDS.4252

15. 3-isopropylmalate dehydratase, EC 4.2.1.33
   3-Carboxy-2-hydroxy-4-methylpentanoate ⇌ 2-Isopropylmaleate + Water  (cytosol)
   Genes: (ERR1022292.contigs.RAST.CDS.4253 or ERR1022292.contigs.RAST.CDS.5155) or (ERR1022292.contigs.RAST.CDS.5154 or ERR1022292.contigs.RAST.CDS.4254) or ((ERR1022292.contigs.RAST.CDS.5155 or ERR1022292.contigs.RAST.CDS.4253) and (ERR1022292.contigs.RAST.CDS.5154 or ERR1022292.contigs.RAST.CDS.4254))

16. 2-isopropylmalate hydratase, EC 4.2.1.33
   2-Isopropylmaleate + Water ⇌ 3-Carboxy-3-hydroxy-4-methylpentanoate  (cytosol)
   Genes: (ERR1022292.contigs.RAST.CDS.5155 or ERR1022292.contigs.RAST.CDS.4253) or (ERR1022292.contigs.RAST.CDS.5154 or ERR1022292.contigs.RAST.CDS.4254) or ((ERR1022292.contigs.RAST.CDS.5154 or ERR1022292.contigs.RAST.CDS.4254) and (ERR1022292.contigs.RAST.CDS.5155 or ERR1022292.contigs.RAST.CDS.4253))

17. ketol-acid reductoisomerase (2,3-dihydroxy-3-methylbutanoate), EC 1.1.1.86
   (R)-2,3-Dihydroxy-3-methylbutanoate + Nicotinamide adenine dinucleotide phosphate ⇌ (S)-2-Acetolactate + proton + Nicotinamide adenine dinucleotide phosphate - reduced  (cytosol)
   Genes: ERR1022292.contigs.RAST.CDS.3162 or ERR1022292.contigs.RAST.CDS.5131

18. 2-Acetolactate pyruvate-lyase (carboxylating), EC 2.2.1.6
   (S)-2-Acetolactate + Thiamine diphosphate ⇌ Hydroxy ethyl Thiamin diphosphate + Pyruvate  (cytosol)
   Genes: (ERR1022292.contigs.RAST.CDS.3733 or ERR1022292.contigs.RAST.CDS.5130 or ERR1022292.contigs.RAST.CDS.3163) and (ERR1022292.contigs.RAST.CDS.2764 or ERR1022292.contigs.RAST.CDS.4250 or ERR1022292.contigs.RAST.CDS.3732)

19. (S)-2-Aceto-2-hydroxybutanoate pyruvate-lyase (carboxylating), EC 2.2.1.6
   2-Oxobutanoate + Hydroxy ethyl Thiamin diphosphate ⇌ (S)-2-Aceto-2-hydroxybutanoate + Thiamine diphosphate  (cytosol)
   Genes: (ERR1022292.contigs.RAST.CDS.3733 or ERR1022292.contigs.RAST.CDS.5130 or ERR1022292.contigs.RAST.CDS.3163) and (ERR1022292.contigs.RAST.CDS.2764 or ERR1022292.contigs.RAST.CDS.4250 or ERR1022292.contigs.RAST.CDS.3732)

20. pyruvatethiamin diphosphate acetaldehydetransferase, EC 2.2.1.6
   proton + Pyruvate + Thiamine diphosphate → Carbon dioxide + Hydroxy ethyl Thiamin diphosphate  (cytosol)
   Genes: (ERR1022292.contigs.RAST.CDS.3733 or ERR1022292.contigs.RAST.CDS.3163 or ERR1022292.contigs.RAST.CDS.5130) and (ERR1022292.contigs.RAST.CDS.2764 or ERR1022292.contigs.RAST.CDS.4250 or ERR1022292.contigs.RAST.CDS.3732)

21. (S)-2-Acetolactate isomerase, EC 5.4.99.3, 1.1.1.86
   (S)-2-Acetolactate ⇌ 2-Oxo-3-hydroxyisovalerate  (cytosol)
   Genes: ERR1022292.contigs.RAST.CDS.3162 or ERR1022292.contigs.RAST.CDS.5131

22. ketol-acid reductoisomerase (2,3-dihydroxy-3-methylbutanoate), EC 1.1.1.86
   (R)-2,3-Dihydroxy-3-methylbutanoate + Nicotinamide adenine dinucleotide phosphate ⇌ 2-Oxo-3-hydroxyisovalerate + proton + Nicotinamide adenine dinucleotide phosphate - reduced  (cytosol)
   Genes: ERR1022292.contigs.RAST.CDS.5131 or ERR1022292.contigs.RAST.CDS.3162

23. 2-Methylacetyl-CoA thiolase, EC 2.3.1.16
   2-methylacetoacetyl-CoA(4-) + Coenzyme A → Acetyl-CoA + Propanoyl-CoA  (cytosol)
   Genes: ERR1022292.contigs.RAST.CDS.4815

Subsystem: Valine, leucine, and isoleucine metabolism